# Mismatch repair - Kingella oralis
KEGG pathway koa03430
Organism: Kingella oralis (Prokaryotes > Bacteria > Betaproteobacteria > Kingella)
Genes are placed on KEGG's reference pathway by orthology. The organism may not use every step.
Only part of this genome's gene assignments is listed here.
Class: Genetic Information Processing > Replication and repair

Genes
  ligA (H3L93_00455): NAD-dependent DNA ligase LigA [K01972; EC 6.5.1.2]
  dnaE (H3L93_09510): DNA polymerase III subunit alpha [K02337; EC 2.7.7.7]
  H3L93_11515: DNA polymerase III subunit beta [K02338; EC 2.7.7.7]
  H3L93_05310: DNA polymerase III subunit delta [K02340; EC 2.7.7.7]
  holB (H3L93_03540): DNA polymerase III subunit delta' [K02341; EC 2.7.7.7]
  dnaQ (H3L93_00560): DNA polymerase III subunit epsilon [K02342; EC 2.7.7.7]
  H3L93_00850: 3'-5' exonuclease [K02342; EC 2.7.7.7]
  dnaX (H3L93_08605): DNA polymerase III subunit gamma\/tau [K02343; EC 2.7.7.7]
  H3L93_09720: single-stranded DNA-binding protein [K03111]
  H3L93_10045: single-stranded DNA-binding protein [K03111]
  mutS (H3L93_12505): DNA mismatch repair protein MutS [K03555]
  mutL (H3L93_01690): DNA mismatch repair endonuclease MutL [K03572]
  H3L93_05330: exodeoxyribonuclease VII large subunit [K03601; EC 3.1.11.6]
  xseB (H3L93_12070): exodeoxyribonuclease VII small subunit [K03602; EC 3.1.11.6]
  H3L93_00440: UvrD-helicase domain-containing protein [K03657; EC 5.6.2.4]
  H3L93_00670: Dam family site-specific DNA-(adenine-N6)-methyltransferase [K06223; EC 2.1.1.72]
  H3L93_02365: DNA adenine methylase [K06223; EC 2.1.1.72]
  H3L93_08475: DNA adenine methylase [K06223; EC 2.1.1.72]
  recJ (H3L93_09555): single-stranded-DNA-specific exonuclease RecJ [K07462; EC 3.1.-.-]
